Organism: Liquorilactobacillus oeni DSM 19972. Proteins placed by automatic annotation (unreviewed entries).

Sub-pathway: L-histidine from 5-phospho-alpha-D-ribose 1-diphosphate
Step 1 of 9: ATP phosphoribosyltransferase (EC 2.4.2.17). Genes: hisG (FD46_GL000121, A0A0R1MFM8)
  1-(5-phospho-beta-D-ribosyl)-ATP + diphosphate = 5-phospho-alpha-D-ribose 1-diphosphate + ATP [RHEA:18473]
Step 2 of 9: phosphoribosyl-ATP diphosphatase (EC 3.6.1.31). Genes: hisE (FD46_GL000128, A0A0R1M7Q8)
  1-(5-phospho-beta-D-ribosyl)-ATP + H2O = 1-(5-phospho-beta-D-ribosyl)-5'-AMP + diphosphate + H(+) [RHEA:22828]
Step 3 of 9: phosphoribosyl-AMP cyclohydrolase (EC 3.5.4.19); phosphoribosyl-ATP diphosphatase (EC 3.6.1.31). Genes: FD46_GL000127 (A0A0R1MJC2)
  1-(5-phospho-beta-D-ribosyl)-5'-AMP + H2O = 1-(5-phospho-beta-D-ribosyl)-5-[(5-phospho-beta-D-ribosylamino)methylideneamino]imidazole-4-carboxamide [RHEA:20049]
  1-(5-phospho-beta-D-ribosyl)-ATP + H2O = 1-(5-phospho-beta-D-ribosyl)-5'-AMP + diphosphate + H(+) [RHEA:22828]
Step 4 of 9: 1-(5-phosphoribosyl)-5-[(5-phosphoribosylamino)methylideneamino]imidazole-4-carboxamide isomerase (EC 5.3.1.16). Genes: hisA (FD46_GL000125, A0A0R1M793)
  1-(5-phospho-beta-D-ribosyl)-5-[(5-phospho-beta-D-ribosylamino)methylideneamino]imidazole-4-carboxamide = 5-[(5-phospho-1-deoxy-D-ribulos-1-ylimino)methylamino]-1-(5-phospho-beta-D-ribosyl)imidazole-4-carboxamide [RHEA:15469]
Step 5 of 9: imidazole glycerol-phosphate synthase (EC 4.3.2.10). Genes: FD46_GL000126 (A0A0R1M710)
  5-[(5-phospho-1-deoxy-D-ribulos-1-ylimino)methylamino]-1-(5-phospho-beta-D-ribosyl)imidazole-4-carboxamide + L-glutamine = D-erythro-1-(imidazol-4-yl)glycerol 3-phosphate + 5-amino-1-(5-phospho-beta-D-ribosyl)imidazole-4-carboxamide + L-glutamate + H(+) [RHEA:24793]
Step 5 of 9: imidazole glycerol-phosphate synthase (EC 4.3.2.10); glutaminase (EC 3.5.1.2). Genes: hisH (FD46_GL000124, A0A0R1MF81)
  5-[(5-phospho-1-deoxy-D-ribulos-1-ylimino)methylamino]-1-(5-phospho-beta-D-ribosyl)imidazole-4-carboxamide + L-glutamine = D-erythro-1-(imidazol-4-yl)glycerol 3-phosphate + 5-amino-1-(5-phospho-beta-D-ribosyl)imidazole-4-carboxamide + L-glutamate + H(+) [RHEA:24793]
  L-glutamine + H2O = L-glutamate + NH4(+) [RHEA:15889]
Step 6 of 9: imidazoleglycerol-phosphate dehydratase (EC 4.2.1.19). Genes: hisB (FD46_GL000123, A0A0R1MDL8)
  D-erythro-1-(imidazol-4-yl)glycerol 3-phosphate = 3-(imidazol-4-yl)-2-oxopropyl phosphate + H2O [RHEA:11040]
Step 7 of 9: histidinol-phosphate transaminase (EC 2.6.1.9). Genes: hisC (FD46_GL000129, A0A0R1MFW8), hisC (FD46_GL000566, A0A0R1MKF9)
  L-histidinol phosphate + 2-oxoglutarate = 3-(imidazol-4-yl)-2-oxopropyl phosphate + L-glutamate [RHEA:23744]
Step 8 of 9: histidinol-phosphatase (EC 3.1.3.15). Genes: FD46_GL000119 (A0A0R1M732)
  L-histidinol phosphate + H2O = L-histidinol + phosphate [RHEA:14465]
Step 9 of 9: histidinol dehydrogenase (EC 1.1.1.23). Genes: hisD (FD46_GL000122, A0A0R1MHU0)
  L-histidinol + 2 NAD(+) + H2O = L-histidine + 2 NADH + 3 H(+) [RHEA:20641]

Not placed at a step:
Other members. Genes: hisZ (FD46_GL000120, A0A0R1M7P7)

Pathway: L-histidine biosynthesis (amino-acid biosynthesis) in Liquorilactobacillus oeni DSM 19972.
